# Degradation of Superoxides (SMP0087379, PW088398)

Organism: Drosophila melanogaster
Category: Metabolite Pathway / Metabolic
Propagated by homology from SMP0000468

## Reactions and transport
1. Transport: Hydrogen peroxide [Extracellular Space] => Hydrogen peroxide
2. 2 Hydrogen peroxide [Melanosome Membrane] => 2 Water [Melanosome Membrane] + Oxygen [Peroxisome]; catalyst: Catalase (Cat) in Peroxisome; EC 1.11.1.6
3. 2 Superoxide [Mitochondrial Matrix] + 2 Hydrogen Ion [Cytoplasm] => Oxygen [Cytoplasm] + Hydrogen peroxide [Mitochondrial Matrix]; catalyst: Superoxide dismutase [Mn], mitochondrial (Sod2) in Mitochondrial Matrix, Superoxide dismutase [Cu-Zn] (Sod1) in Cytoplasm, Extracellular superoxide dismutase [Cu-Zn] (Sod1) in Extracellular Space; EC 1.15.1.1

## Proteins
Superoxide dismutase [Cu-Zn] (Sod1, Q27770); Superoxide dismutase [Mn], mitochondrial (Sod2, Q9V7T8); Catalase (Cat, Q9VVT1)

## Metabolites
Hydrogen Ion; Hydrogen peroxide; Oxygen; Superoxide; Water

## Description
Reactive oxygen species (ROS) are formed by the normal metabolic process of oxygen. Examples are superoxide, oxygen ions and peroxides and can be of either organic or inorganic origin. ROS are highly reactive due to unpaired valence shell electrons, and can cause serious damage to cells and cell organelles. The environment also may cause ROS to form, from sources such as drought, air pollutants, UV light, cold temperatures, and external chemicals. An organic example of ROS being formed is during the beta oxidation of fatty acids, or photorespiration in photosynthetic organisms. Aerobic organisms who produce energy through the electron transport chain in mitochondria produce ROS as a byproduct. ROS damage commmonly includes DNA damage, lipid peroxidation, oxidation of amino acids in proteins, and oxidatively inactivating enzymes by oxidation of cofactors. Most aerobic organisms have adapted to this dangerous condition of life, and have a system of enzymes and scavenging free radicals. Enzymes such as are essential for defense against ROS, and include superoxide dismutases (SODs) and hydroperoxidase (CAT). Superoxide dismutases are the primary method of disposal of ROS, and convert superoxide radicals to hydrogen peroxide and water. Catalase attacks the hydrogen peroxide produced by SODs, and converts it into oxygen and water. In skin cells, 5,6 dihydroxyindole-2-carboxylic acid oxidase in the melanosome membranes breaks down hydrogen peroxide into water and oxygen.

## References
PMID 3110743, PMID 3122185, PMID 2470654, PMID 8206377, PMID 10731132, PMID 12537572, PMID 8660653, PMID 2362827